L-tryptophan biosynthesis in Alicyclobacillus acidocaldarius subsp. acidocaldarius DSM 446

Class: Amino-acid biosynthesis. Proteins placed by automatic annotation (unreviewed entries).

Sub-pathway: L-tryptophan from chorismate
Step 2 of 5: anthranilate phosphoribosyltransferase (EC 2.4.2.18). Genes: trpD (Aaci_1671, C8WX61)
  N-(5-phospho-beta-D-ribosyl)anthranilate + diphosphate = 5-phospho-alpha-D-ribose 1-diphosphate + anthranilate [RHEA:11768]
Step 3 of 5: phosphoribosylanthranilate isomerase (EC 5.3.1.24). Genes: trpF (Aaci_1669, C8WX59)
  N-(5-phospho-beta-D-ribosyl)anthranilate = 1-(2-carboxyphenylamino)-1-deoxy-D-ribulose 5-phosphate [RHEA:21540]
Step 4 of 5: indole-3-glycerol-phosphate synthase (EC 4.1.1.48). Genes: trpC (Aaci_1670, C8WX60)
  1-(2-carboxyphenylamino)-1-deoxy-D-ribulose 5-phosphate + H(+) = (1S,2R)-1-C-(indol-3-yl)glycerol 3-phosphate + CO2 + H2O [RHEA:23476]
Step 5 of 5: tryptophan synthase (EC 4.2.1.20). Genes: trpA (Aaci_1667, C8WX57), trpB (Aaci_1668, C8WX58)
  (1S,2R)-1-C-(indol-3-yl)glycerol 3-phosphate + L-serine = D-glyceraldehyde 3-phosphate + L-tryptophan + H2O [RHEA:10532]
